# External stimuli response > pathogen > defense mechanisms

Organism: Manihot esculenta
Source: MapMan bin assignment (MapMan store resource 540)

External stimuli response > pathogen > defense mechanisms > systemic acquired resistance (SAR) (25):
LOC110605261, LOC110620496, LOC110626247, LOC110599902, LOC110616488, manes.s034100, LOC110610511, LOC110604107, LOC110602977, LOC110604101, LOC110631121, LOC110620650, LOC110603481, LOC110618062, LOC110613172, LOC110622633, LOC110612724, LOC110617215, LOC110599920, LOC110602959, LOC110624375, LOC110625926, LOC110617457, LOC110630838, LOC110619604

External stimuli response > pathogen > defense mechanisms > defensin activities (8):
- manes.18g077800
- manes.08g041200
- manes.18g077900
- LOC110619802 (defensin-like protein 1)
- manes.08g041100
- LOC110616316 (defensin-like protein 1)
- manes.13g037100
- LOC110608529 (defensin Ec-AMP-D2)

External stimuli response > pathogen > defense mechanisms > WRKY33-dependent plant immunity (9):
LOC110622985, LOC110613890, LOC110622434, manes.09g150100, LOC110609837, LOC110626202, LOC110606609, manes.08g137000, manes.08g137100

External stimuli response > pathogen > defense mechanisms > pathogen polygalacturonase inhibitor (PGIP) (2):
- LOC110622364 (polygalacturonase inhibitor)
- LOC110623427 (polygalacturonase inhibitor)

Identifier: 26.9.3
Parent bin: External stimuli response > pathogen
Child terms with annotated genes: External stimuli response > pathogen > defense mechanisms > systemic acquired resistance (SAR) (25); External stimuli response > pathogen > defense mechanisms > defensin activities (8); External stimuli response > pathogen > defense mechanisms > WRKY33-dependent plant immunity (9); External stimuli response > pathogen > defense mechanisms > pathogen polygalacturonase inhibitor (PGIP) (2)
